One subsystem of PanModelwithfullOG (Yeast-Species-GEMs, pan), a genome-scale metabolic model of Saccharomyces cerevisiae S288C: 18 reactions and 104 genes (part 8 of 20).

(continued) COX3 and COX9 and yHAB134_Kazachstania_turicensis@Seq_5330 and COX4 and COX13 and COX6 and COX5A and RIC1 and COX8 and COX7) or (yHMPu5000026145_Ambrosiozyma_vanderkliftii@Seq_2641 and yHMPu5000035268_Wickerhamomyces_hampshirensis@Seq_433 and COX3 and COX9 and yHAB134_Kazachstania_turicensis@Seq_5330 and COX4 and COX13 and yHMPu5000034614_Saturnispora_silvae@Seq_1649 and COX5A and RIC1 and COX8 and COX7) or (yHMPu5000026145_Ambrosiozyma_vanderkliftii@Seq_2641 and yHMPu5000035268_Wickerhamomyces_hampshirensis@Seq_433 and COX3 and COX9 and yHAB134_Kazachstania_turicensis@Seq_5330 and COX4 and COX13 and yHMPu5000034631_Martiniozyma_abiesophila@Seq_6996 and COX5A and RIC1 and COX8 and COX7) or (yHMPu5000026145_Ambrosiozyma_vanderkliftii@Seq_2641 and yHMPu5000041678_Debaryomyces_prosopidis@Seq_2261 and COX3 and COX9 and CYC7 and COX4 and COX13 and COX6 and COX5A and RIC1 and COX8 and COX7) or (yHMPu5000026145_Ambrosiozyma_vanderkliftii@Seq_2641 and yHMPu5000041678_Debaryomyces_prosopidis@Seq_2261 and COX3 and COX9 and CYC7 and COX4 and COX13 and yHMPu5000034614_Saturnispora_silvae@Seq_1649 and COX5A and RIC1 and COX8 and COX7) or (yHMPu5000026145_Ambrosiozyma_vanderkliftii@Seq_2641 and yHMPu5000041678_Debaryomyces_prosopidis@Seq_2261 and COX3 and COX9 and CYC7 and COX4 and COX13 and yHMPu5000034631_Martiniozyma_abiesophila@Seq_6996 and COX5A and RIC1 and COX8 and COX7) or (yHMPu5000026145_Ambrosiozyma_vanderkliftii@Seq_2641 and yHMPu5000041678_Debaryomyces_prosopidis@Seq_2261 and COX3 and COX9 and COX23 and COX20 and COX18 and YCR087C-A and COX11 and COX19) or (yHMPu5000026145_Ambrosiozyma_vanderkliftii@Seq_2641 and yHMPu5000041678_Debaryomyces_prosopidis@Seq_2261 and COX3 and COX9 and COX23 and COX20 and COX18 and YCR087C-A and yHMPu5000034631_Martiniozyma_abiesophila@Seq_9324 and COX19) or (yHMPu5000026145_Ambrosiozyma_vanderkliftii@Seq_2641 and yHMPu5000041678_Debaryomyces_prosopidis@Seq_2261 and COX3 and COX9 and yHAB134_Kazachstania_turicensis@Seq_5330 and COX4 and COX13 and COX6 and COX5A and RIC1 and COX8 and COX7) or (yHMPu5000026145_Ambrosiozyma_vanderkliftii@Seq_2641 and yHMPu5000041678_Debaryomyces_prosopidis@Seq_2261 and COX3 and COX9 and yHAB134_Kazachstania_turicensis@Seq_5330 and COX4 and COX13 and yHMPu5000034614_Saturnispora_silvae@Seq_1649 and COX5A and RIC1 and COX8 and COX7) or (yHMPu5000026145_Ambrosiozyma_vanderkliftii@Seq_2641 and yHMPu5000041678_Debaryomyces_prosopidis@Seq_2261 and COX3 and COX9 and yHAB134_Kazachstania_turicensis@Seq_5330 and COX4 and COX13 and yHMPu5000034631_Martiniozyma_abiesophila@Seq_6996 and COX5A and RIC1 and COX8 and COX7) or (yHMPu5000026145_Ambrosiozyma_vanderkliftii@Seq_282 and COX2 and COX3 and COX9 and CYC7 and COX4 and COX13 and COX6 and COX5A and RIC1 and COX8 and COX7) or (yHMPu5000026145_Ambrosiozyma_vanderkliftii@Seq_282 and COX2 and COX3 and COX9 and CYC7 and COX4 and COX13 and yHMPu5000034614_Saturnispora_silvae@Seq_1649 and COX5A and RIC1 and COX8 and COX7) or (yHMPu5000026145_Ambrosiozyma_vanderkliftii@Seq_282 and COX2 and COX3 and COX9 and CYC7 and COX4 and COX13 and yHMPu5000034631_Martiniozyma_abiesophila@Seq_6996 and COX5A and RIC1 and COX8 and COX7) or (yHMPu5000026145_Ambrosiozyma_vanderkliftii@Seq_282 and COX2 and COX3 and COX9 and COX23 and COX20 and COX18 and YCR087C-A and COX11 and COX19) or (yHMPu5000026145_Ambrosiozyma_vanderkliftii@Seq_282 and COX2 and COX3 and COX9 and COX23 and COX20 and COX18 and YCR087C-A and yHMPu5000034631_Martiniozyma_abiesophila@Seq_9324 and COX19) or (yHMPu5000026145_Ambrosiozyma_vanderkliftii@Seq_282 and COX2 and COX3 and COX9 and yHAB134_Kazachstania_turicensis@Seq_5330 and COX4 and COX13 and COX6 and COX5A and RIC1 and COX8 and COX7) or (yHMPu5000026145_Ambrosiozyma_vanderkliftii@Seq_282 and COX2 and COX3 and COX9 and yHAB134_Kazachstania_turicensis@Seq_5330 and COX4 and COX13 and yHMPu5000034614_Saturnispora_silvae@Seq_1649 and COX5A and RIC1 and COX8 and COX7) or (yHMPu5000026145_Ambrosiozyma_vanderkliftii@Seq_282 and COX2 and COX3 and COX9 and yHAB134_Kazachstania_turicensis@Seq_5330 and COX4 and COX13 and yHMPu5000034631_Martiniozyma_abiesophila@Seq_6996 and COX5A and RIC1 and COX8 and COX7) or (yHMPu5000026145_Ambrosiozyma_vanderkliftii@Seq_282 and Spathaspora_girioi@Seq_4891 and COX3 and COX9 and CYC7 and COX4 and COX13 and COX6 and COX5A and RIC1 and COX8 and COX7) or (yHMPu5000026145_Ambrosiozyma_vanderkliftii@Seq_282 and Spathaspora_girioi@Seq_4891 and COX3 and COX9 and CYC7 and COX4 and COX13 and yHMPu5000034614_Saturnispora_silvae@Seq_1649 and COX5A and RIC1 and COX8 and COX7) or (yHMPu5000026145_Ambrosiozyma_vanderkliftii@Seq_282 and Spathaspora_girioi@Seq_4891 and COX3 and COX9 and CYC7 and COX4 and COX13 and yHMPu5000034631_Martiniozyma_abiesophila@Seq_6996 and COX5A and RIC1 and COX8 and COX7) or (yHMPu5000026145_Ambrosiozyma_vanderkliftii@Seq_282 and Spathaspora_girioi@Seq_4891 and COX3 and COX9 and COX23 and COX20 and COX18 and YCR087C-A and COX11 and COX19) or (yHMPu5000026145_Ambrosiozyma_vanderkliftii@Seq_282 and Spathaspora_girioi@Seq_4891 and COX3 and COX9 and COX23 and COX20 and COX18 and YCR087C-A and yHMPu5000034631_Martiniozyma_abiesophila@Seq_9324 and COX19) or (yHMPu5000026145_Ambrosiozyma_vanderkliftii@Seq_282 and Spathaspora_girioi@Seq_4891 and COX3 and COX9 and yHAB134_Kazachstania_turicensis@Seq_5330 and COX4 and COX13 and COX6 and COX5A and RIC1 and COX8 and COX7) or (yHMPu5000026145_Ambrosiozyma_vanderkliftii@Seq_282 and Spathaspora_girioi@Seq_4891 and COX3 and COX9 and yHAB134_Kazachstania_turicensis@Seq_5330 and COX4 and COX13 and yHMPu5000034614_Saturnispora_silvae@Seq_1649 and COX5A and RIC1 and COX8 and COX7) or (yHMPu5000026145_Ambrosiozyma_vanderkliftii@Seq_282 and Spathaspora_girioi@Seq_4891 and COX3 and COX9 and yHAB134_Kazachstania_turicensis@Seq_5330 and COX4 and COX13 and yHMPu5000034631_Martiniozyma_abiesophila@Seq_6996 and COX5A and RIC1 and COX8 and COX7) or (yHMPu5000026145_Ambrosiozyma_vanderkliftii@Seq_282 and Spathaspora_girioi@Seq_5060 and COX3 and COX9 and CYC7 and COX4 and COX13 and COX6 and COX5A and RIC1 and COX8 and COX7) or (yHMPu5000026145_Ambrosiozyma_vanderkliftii@Seq_282 and Spathaspora_girioi@Seq_5060 and COX3 and COX9 and CYC7 and COX4 and COX13 and yHMPu5000034614_Saturnispora_silvae@Seq_1649 and COX5A and RIC1 and COX8 and COX7) or (yHMPu5000026145_Ambrosiozyma_vanderkliftii@Seq_282 and Spathaspora_girioi@Seq_5060 and COX3 and COX9 and CYC7 and COX4 and COX13 and yHMPu5000034631_Martiniozyma_abiesophila@Seq_6996 and COX5A and RIC1 and COX8 and COX7) or (yHMPu5000026145_Ambrosiozyma_vanderkliftii@Seq_282 and Spathaspora_girioi@Seq_5060 and COX3 and COX9 and COX23 and COX20 and COX18 and YCR087C-A and COX11 and COX19) or (yHMPu5000026145_Ambrosiozyma_vanderkliftii@Seq_282 and Spathaspora_girioi@Seq_5060 and COX3 and COX9 and COX23 and COX20 and COX18 and YCR087C-A and yHMPu5000034631_Martiniozyma_abiesophila@Seq_9324 and COX19) or (yHMPu5000026145_Ambrosiozyma_vanderkliftii@Seq_282 and Spathaspora_girioi@Seq_5060 and COX3 and COX9 and yHAB134_Kazachstania_turicensis@Seq_5330 and COX4 and COX13 and COX6 and COX5A and RIC1 and COX8 and COX7) or (yHMPu5000026145_Ambrosiozyma_vanderkliftii@Seq_282 and Spathaspora_girioi@Seq_5060 and COX3 and COX9 and yHAB134_Kazachstania_turicensis@Seq_5330 and COX4 and COX13 and yHMPu5000034614_Saturnispora_silvae@Seq_1649 and COX5A and RIC1 and COX8 and COX7) or (yHMPu5000026145_Ambrosiozyma_vanderkliftii@Seq_282 and Spathaspora_girioi@Seq_5060 and COX3 and COX9 and yHAB134_Kazachstania_turicensis@Seq_5330 and COX4 and COX13 and yHMPu5000034631_Martiniozyma_abiesophila@Seq_6996 and COX5A and RIC1 and COX8 and COX7) or (yHMPu5000026145_Ambrosiozyma_vanderkliftii@Seq_282 and yHMPu5000034635_Nadsonia_fulvescens@Seq_4348 and COX3 and COX9 and CYC7 and COX4 and COX13 and COX6 and COX5A and RIC1 and COX8 and COX7) or (yHMPu5000026145_Ambrosiozyma_vanderkliftii@Seq_282 and yHMPu5000034635_Nadsonia_fulvescens@Seq_4348 and COX3 and COX9 and CYC7 and COX4 and COX13 and yHMPu5000034614_Saturnispora_silvae@Seq_1649 and COX5A and RIC1 and COX8 and COX7) or (yHMPu5000026145_Ambrosiozyma_vanderkliftii@Seq_282 and yHMPu5000034635_Nadsonia_fulvescens@Seq_4348 and COX3 and COX9 and CYC7 and COX4 and COX13 and yHMPu5000034631_Martiniozyma_abiesophila@Seq_6996 and COX5A and RIC1 and COX8 and COX7) or (yHMPu5000026145_Ambrosiozyma_vanderkliftii@Seq_282 and yHMPu5000034635_Nadsonia_fulvescens@Seq_4348 and COX3 and COX9 and COX23 and COX20 and COX18 and YCR087C-A and COX11 and COX19) or (yHMPu5000026145_Ambrosiozyma_vanderkliftii@Seq_282 and yHMPu5000034635_Nadsonia_fulvescens@Seq_4348 and COX3 and COX9 and COX23 and COX20 and COX18 and YCR087C-A and yHMPu5000034631_Martiniozyma_abiesophila@Seq_9324 and COX19) or (yHMPu5000026145_Ambrosiozyma_vanderkliftii@Seq_282 and yHMPu5000034635_Nadsonia_fulvescens@Seq_4348 and COX3 and COX9 and yHAB134_Kazachstania_turicensis@Seq_5330 and COX4 and COX13 and COX6 and COX5A and RIC1 and COX8 and COX7) or (yHMPu5000026145_Ambrosiozyma_vanderkliftii@Seq_282 and yHMPu5000034635_Nadsonia_fulvescens@Seq_4348 and COX3 and COX9 and yHAB134_Kazachstania_turicensis@Seq_5330 and COX4 and COX13 and yHMPu5000034614_Saturnispora_silvae@Seq_1649 and COX5A and RIC1 and COX8 and COX7) or (yHMPu5000026145_Ambrosiozyma_vanderkliftii@Seq_282 and yHMPu5000034635_Nadsonia_fulvescens@Seq_4348 and COX3 and COX9 and yHAB134_Kazachstania_turicensis@Seq_5330 and COX4 and COX13 and yHMPu5000034631_Martiniozyma_abiesophila@Seq_6996 and COX5A and RIC1 and COX8 and COX7) or (yHMPu5000026145_Ambrosiozyma_vanderkliftii@Seq_282 and yHMPu5000034635_Nadsonia_fulvescens@Seq_5468 and COX3 and COX9 and CYC7 and COX4 and COX13 and COX6 and COX5A and RIC1 and COX8 and COX7) or (yHMPu5000026145_Ambrosiozyma_vanderkliftii@Seq_282 and yHMPu5000034635_Nadsonia_fulvescens@Seq_5468 and COX3 and COX9 and CYC7 and COX4 and COX13 and yHMPu5000034614_Saturnispora_silvae@Seq_1649 and COX5A and RIC1 and COX8 and COX7) or (yHMPu5000026145_Ambrosiozyma_vanderkliftii@Seq_282 and yHMPu5000034635_Nadsonia_fulvescens@Seq_5468 and COX3 and COX9 and CYC7 and COX4 and COX13 and yHMPu5000034631_Martiniozyma_abiesophila@Seq_6996 and COX5A and RIC1 and COX8 and COX7) or (yHMPu5000026145_Ambrosiozyma_vanderkliftii@Seq_282 and yHMPu5000034635_Nadsonia_fulvescens@Seq_5468 and COX3 and COX9 and COX23 and COX20 and COX18 and YCR087C-A and COX11 and COX19) or (yHMPu5000026145_Ambrosiozyma_vanderkliftii@Seq_282 and yHMPu5000034635_Nadsonia_fulvescens@Seq_5468 and COX3 and COX9 and COX23 and COX20 and COX18 and YCR087C-A and yHMPu5000034631_Martiniozyma_abiesophila@Seq_9324 and COX19) or (yHMPu5000026145_Ambrosiozyma_vanderkliftii@Seq_282 and yHMPu5000034635_Nadsonia_fulvescens@Seq_5468 and COX3 and COX9 and yHAB134_Kazachstania_turicensis@Seq_5330 and COX4 and COX13 and COX6 and COX5A and RIC1 and COX8 and COX7) or (yHMPu5000026145_Ambrosiozyma_vanderkliftii@Seq_282 and yHMPu5000034635_Nadsonia_fulvescens@Seq_5468 and COX3 and COX9 and yHAB134_Kazachstania_turicensis@Seq_5330 and COX4 and COX13 and yHMPu5000034614_Saturnispora_silvae@Seq_1649 and COX5A and RIC1 and COX8 and COX7) or (yHMPu5000026145_Ambrosiozyma_vanderkliftii@Seq_282 and yHMPu5000034635_Nadsonia_fulvescens@Seq_5468 and COX3 and COX9 and yHAB134_Kazachstania_turicensis@Seq_5330 and COX4 and COX13 and yHMPu5000034631_Martiniozyma_abiesophila@Seq_6996 and COX5A and RIC1 and COX8 and COX7) or (yHMPu5000026145_Ambrosiozyma_vanderkliftii@Seq_282 and yHMPu5000034635_Nadsonia_fulvescens@Seq_840 and COX3 and COX9 and CYC7 and COX4 and COX13 and COX6 and COX5A and RIC1 and COX8 and COX7) or (yHMPu5000026145_Ambrosiozyma_vanderkliftii@Seq_282 and yHMPu5000034635_Nadsonia_fulvescens@Seq_840 and COX3 and COX9 and CYC7 and COX4 and COX13 and yHMPu5000034614_Saturnispora_silvae@Seq_1649 and COX5A and RIC1 and COX8 and COX7) or (yHMPu5000026145_Ambrosiozyma_vanderkliftii@Seq_282 and yHMPu5000034635_Nadsonia_fulvescens@Seq_840 and COX3 and COX9 and CYC7 and COX4 and COX13 and yHMPu5000034631_Martiniozyma_abiesophila@Seq_6996 and COX5A and RIC1 and COX8 and COX7) or (yHMPu5000026145_Ambrosiozyma_vanderkliftii@Seq_282 and yHMPu5000034635_Nadsonia_fulvescens@Seq_840 and COX3 and COX9 and COX23 and COX20 and COX18 and YCR087C-A and COX11 and COX19) or (yHMPu5000026145_Ambrosiozyma_vanderkliftii@Seq_282 and yHMPu5000034635_Nadsonia_fulvescens@Seq_840 and COX3 and COX9 and COX23 and COX20 and COX18 and YCR087C-A and yHMPu5000034631_Martiniozyma_abiesophila@Seq_9324 and COX19) or (yHMPu5000026145_Ambrosiozyma_vanderkliftii@Seq_282 and yHMPu5000034635_Nadsonia_fulvescens@Seq_840 and COX3 and COX9 and yHAB134_Kazachstania_turicensis@Seq_5330 and COX4 and COX13 and COX6 and COX5A and RIC1 and COX8 and COX7) or (yHMPu5000026145_Ambrosiozyma_vanderkliftii@Seq_282 and yHMPu5000034635_Nadsonia_fulvescens@Seq_840 and COX3 and COX9 and yHAB134_Kazachstania_turicensis@Seq_5330 and COX4 and COX13 and yHMPu5000034614_Saturnispora_silvae@Seq_1649 and COX5A and RIC1 and COX8 and COX7) or (yHMPu5000026145_Ambrosiozyma_vanderkliftii@Seq_282 and yHMPu5000034635_Nadsonia_fulvescens@Seq_840 and COX3 and COX9 and yHAB134_Kazachstania_turicensis@Seq_5330 and COX4 and COX13 and yHMPu5000034631_Martiniozyma_abiesophila@Seq_6996 and COX5A and RIC1 and COX8 and COX7) or (yHMPu5000026145_Ambrosiozyma_vanderkliftii@Seq_282 and yHMPu5000034946_Ambrosiozyma_oregonensis@Seq_515 and COX3 and COX9 and CYC7 and COX4 and COX13 and COX6 and COX5A and RIC1 and COX8 and COX7) or (yHMPu5000026145_Ambrosiozyma_vanderkliftii@Seq_282 and yHMPu5000034946_Ambrosiozyma_oregonensis@Seq_515 and COX3 and COX9 and CYC7 and COX4 and COX13 and yHMPu5000034614_Saturnispora_silvae@Seq_1649 and COX5A and RIC1 and COX8 and COX7) or (yHMPu5000026145_Ambrosiozyma_vanderkliftii@Seq_282 and yHMPu5000034946_Ambrosiozyma_oregonensis@Seq_515 and COX3 and COX9 and CYC7 and COX4 and COX13 and yHMPu5000034631_Martiniozyma_abiesophila@Seq_6996 and COX5A and RIC1 and COX8 and COX7) or (yHMPu5000026145_Ambrosiozyma_vanderkliftii@Seq_282 and yHMPu5000034946_Ambrosiozyma_oregonensis@Seq_515 and COX3 and COX9 and COX23 and COX20 and COX18 and YCR087C-A and COX11 and COX19) or (yHMPu5000026145_Ambrosiozyma_vanderkliftii@Seq_282 and yHMPu5000034946_Ambrosiozyma_oregonensis@Seq_515 and COX3 and COX9 and COX23 and COX20 and COX18 and YCR087C-A and yHMPu5000034631_Martiniozyma_abiesophila@Seq_9324 and COX19) or (yHMPu5000026145_Ambrosiozyma_vanderkliftii@Seq_282 and yHMPu5000034946_Ambrosiozyma_oregonensis@Seq_515 and COX3 and COX9 and yHAB134_Kazachstania_turicensis@Seq_5330 and COX4 and COX13 and COX6 and COX5A and RIC1 and COX8 and COX7) or (yHMPu5000026145_Ambrosiozyma_vanderkliftii@Seq_282 and yHMPu5000034946_Ambrosiozyma_oregonensis@Seq_515 and COX3 and COX9 and yHAB134_Kazachstania_turicensis@Seq_5330 and COX4 and COX13 and yHMPu5000034614_Saturnispora_silvae@Seq_1649 and COX5A and RIC1 and COX8 and COX7) or (yHMPu5000026145_Ambrosiozyma_vanderkliftii@Seq_282 and yHMPu5000034946_Ambrosiozyma_oregonensis@Seq_515 and COX3 and COX9 and yHAB134_Kazachstania_turicensis@Seq_5330 and COX4 and COX13 and yHMPu5000034631_Martiniozyma_abiesophila@Seq_6996 and COX5A and RIC1 and COX8 and COX7) or (yHMPu5000026145_Ambrosiozyma_vanderkliftii@Seq_282 and yHMPu5000034947_Ambrosiozyma_philentoma@Seq_6097 and COX3 and COX9 and CYC7 and COX4 and COX13 and COX6 and COX5A and RIC1 and COX8 and COX7) or (yHMPu5000026145_Ambrosiozyma_vanderkliftii@Seq_282 and yHMPu5000034947_Ambrosiozyma_philentoma@Seq_6097 and COX3 and COX9 and CYC7 and COX4 and COX13 and yHMPu5000034614_Saturnispora_silvae@Seq_1649 and COX5A and RIC1 and COX8 and COX7) or (yHMPu5000026145_Ambrosiozyma_vanderkliftii@Seq_282 and yHMPu5000034947_Ambrosiozyma_philentoma@Seq_6097 and COX3 and COX9 and CYC7 and COX4 and COX13 and yHMPu5000034631_Martiniozyma_abiesophila@Seq_6996 and COX5A and RIC1 and COX8 and COX7) or (yHMPu5000026145_Ambrosiozyma_vanderkliftii@Seq_282 and yHMPu5000034947_Ambrosiozyma_philentoma@Seq_6097 and COX3 and COX9 and COX23 and COX20 and COX18 and YCR087C-A and COX11 and COX19) or (yHMPu5000026145_Ambrosiozyma_vanderkliftii@Seq_282 and yHMPu5000034947_Ambrosiozyma_philentoma@Seq_6097 and COX3 and COX9 and COX23 and COX20 and COX18 and YCR087C-A and yHMPu5000034631_Martiniozyma_abiesophila@Seq_9324 and COX19) or (yHMPu5000026145_Ambrosiozyma_vanderkliftii@Seq_282 and yHMPu5000034947_Ambrosiozyma_philentoma@Seq_6097 and COX3 and COX9 and yHAB134_Kazachstania_turicensis@Seq_5330 and COX4 and COX13 and COX6 and COX5A and RIC1 and COX8 and COX7) or (yHMPu5000026145_Ambrosiozyma_vanderkliftii@Seq_282 and yHMPu5000034947_Ambrosiozyma_philentoma@Seq_6097 and COX3 and COX9 and yHAB134_Kazachstania_turicensis@Seq_5330 and COX4 and COX13 and yHMPu5000034614_Saturnispora_silvae@Seq_1649 and COX5A and RIC1 and COX8 and COX7) or (yHMPu5000026145_Ambrosiozyma_vanderkliftii@Seq_282 and yHMPu5000034947_Ambrosiozyma_philentoma@Seq_6097 and COX3 and COX9 and yHAB134_Kazachstania_turicensis@Seq_5330 and COX4 and COX13 and yHMPu5000034631_Martiniozyma_abiesophila@Seq_6996 and COX5A and RIC1 and COX8 and COX7) or (yHMPu5000026145_Ambrosiozyma_vanderkliftii@Seq_282 and yHMPu5000035268_Wickerhamomyces_hampshirensis@Seq_433 and COX3 and COX9 and CYC7 and COX4 and COX13 and COX6 and COX5A and RIC1 and COX8 and COX7) or (yHMPu5000026145_Ambrosiozyma_vanderkliftii@Seq_282 and yHMPu5000035268_Wickerhamomyces_hampshirensis@Seq_433 and COX3 and COX9 and CYC7 and COX4 and COX13 and yHMPu5000034614_Saturnispora_silvae@Seq_1649 and COX5A and RIC1 and COX8 and COX7) or (yHMPu5000026145_Ambrosiozyma_vanderkliftii@Seq_282 and yHMPu5000035268_Wickerhamomyces_hampshirensis@Seq_433 and COX3 and COX9 and CYC7 and COX4 and COX13 and yHMPu5000034631_Martiniozyma_abiesophila@Seq_6996 and COX5A and RIC1 and COX8 and COX7) or (yHMPu5000026145_Ambrosiozyma_vanderkliftii@Seq_282 and yHMPu5000035268_Wickerhamomyces_hampshirensis@Seq_433 and COX3 and COX9 and COX23 and COX20 and COX18 and YCR087C-A and COX11 and COX19) or (yHMPu5000026145_Ambrosiozyma_vanderkliftii@Seq_282 and yHMPu5000035268_Wickerhamomyces_hampshirensis@Seq_433 and COX3 and COX9 and COX23 and COX20 and COX18 and YCR087C-A and yHMPu5000034631_Martiniozyma_abiesophila@Seq_9324 and COX19) or (yHMPu5000026145_Ambrosiozyma_vanderkliftii@Seq_282 and yHMPu5000035268_Wickerhamomyces_hampshirensis@Seq_433 and COX3 and COX9 and yHAB134_Kazachstania_turicensis@Seq_5330 and COX4 and COX13 and COX6 and COX5A and RIC1 and COX8 and COX7) or (yHMPu5000026145_Ambrosiozyma_vanderkliftii@Seq_282 and yHMPu5000035268_Wickerhamomyces_hampshirensis@Seq_433 and COX3 and COX9 and yHAB134_Kazachstania_turicensis@Seq_5330 and COX4 and COX13 and yHMPu5000034614_Saturnispora_silvae@Seq_1649 and COX5A and RIC1 and COX8 and COX7) or (yHMPu5000026145_Ambrosiozyma_vanderkliftii@Seq_282 and yHMPu5000035268_Wickerhamomyces_hampshirensis@Seq_433 and COX3 and COX9 and yHAB134_Kazachstania_turicensis@Seq_5330 and COX4 and COX13 and yHMPu5000034631_Martiniozyma_abiesophila@Seq_6996 and COX5A and RIC1 and COX8 and COX7) or (yHMPu5000026145_Ambrosiozyma_vanderkliftii@Seq_282 and yHMPu5000041678_Debaryomyces_prosopidis@Seq_2261 and COX3 and COX9 and CYC7 and COX4 and COX13 and COX6 and COX5A and RIC1 and COX8 and COX7) or (yHMPu5000026145_Ambrosiozyma_vanderkliftii@Seq_282 and yHMPu5000041678_Debaryomyces_prosopidis@Seq_2261 and COX3 and COX9 and CYC7 and COX4 and COX13 and yHMPu5000034614_Saturnispora_silvae@Seq_1649 and COX5A and RIC1 and COX8 and COX7) or (yHMPu5000026145_Ambrosiozyma_vanderkliftii@Seq_282 and yHMPu5000041678_Debaryomyces_prosopidis@Seq_2261 and COX3 and COX9 and CYC7 and COX4 and COX13 and yHMPu5000034631_Martiniozyma_abiesophila@Seq_6996 and COX5A and RIC1 and COX8 and COX7) or (yHMPu5000026145_Ambrosiozyma_vanderkliftii@Seq_282 and yHMPu5000041678_Debaryomyces_prosopidis@Seq_2261 and COX3 and COX9 and COX23 and COX20 and COX18 and YCR087C-A and COX11 and COX19) or (yHMPu5000026145_Ambrosiozyma_vanderkliftii@Seq_282 and yHMPu5000041678_Debaryomyces_prosopidis@Seq_2261 and COX3 and COX9 and COX23 and COX20 and COX18 and YCR087C-A and yHMPu5000034631_Martiniozyma_abiesophila@Seq_9324 and COX19) or (yHMPu5000026145_Ambrosiozyma_vanderkliftii@Seq_282 and yHMPu5000041678_Debaryomyces_prosopidis@Seq_2261 and COX3 and COX9 and yHAB134_Kazachstania_turicensis@Seq_5330 and COX4 and COX13 and COX6 and COX5A and RIC1 and COX8 and COX7) or (yHMPu5000026145_Ambrosiozyma_vanderkliftii@Seq_282 and yHMPu5000041678_Debaryomyces_prosopidis@Seq_2261 and COX3 and COX9 and yHAB134_Kazachstania_turicensis@Seq_5330 and COX4 and COX13 and yHMPu5000034614_Saturnispora_silvae@Seq_1649 and COX5A and RIC1 and COX8 and COX7) or (yHMPu5000026145_Ambrosiozyma_vanderkliftii@Seq_282 and yHMPu5000041678_Debaryomyces_prosopidis@Seq_2261 and COX3 and COX9 and yHAB134_Kazachstania_turicensis@Seq_5330 and COX4 and COX13 and yHMPu5000034631_Martiniozyma_abiesophila@Seq_6996 and COX5A and RIC1 and COX8 and COX7) or (yHMPu5000026145_Ambrosiozyma_vanderkliftii@Seq_3527 and COX2 and COX3 and COX9 and CYC7 and COX4 and COX13 and COX6 and COX5A and RIC1 and COX8 and COX7) or (yHMPu5000026145_Ambrosiozyma_vanderkliftii@Seq_3527 and COX2 and COX3 and COX9 and CYC7 and COX4 and COX13 and yHMPu5000034614_Saturnispora_silvae@Seq_1649 and COX5A and RIC1 and COX8 and COX7) or (yHMPu5000026145_Ambrosiozyma_vanderkliftii@Seq_3527 and COX2 and COX3 and COX9 and CYC7 and COX4 and COX13 and yHMPu5000034631_Martiniozyma_abiesophila@Seq_6996 and COX5A and RIC1 and COX8 and COX7) or (yHMPu5000026145_Ambrosiozyma_vanderkliftii@Seq_3527 and COX2 and COX3 and COX9 and COX23 and COX20 and COX18 and YCR087C-A and COX11 and COX19) or (yHMPu5000026145_Ambrosiozyma_vanderkliftii@Seq_3527 and COX2 and COX3 and COX9 and COX23 and COX20 and COX18 and YCR087C-A and yHMPu5000034631_Martiniozyma_abiesophila@Seq_9324 and COX19) or (yHMPu5000026145_Ambrosiozyma_vanderkliftii@Seq_3527 and COX2 and COX3 and COX9 and yHAB134_Kazachstania_turicensis@Seq_5330 and COX4 and COX13 and COX6 and COX5A and RIC1 and COX8 and COX7) or (yHMPu5000026145_Ambrosiozyma_vanderkliftii@Seq_3527 and COX2 and COX3 and COX9 and yHAB134_Kazachstania_turicensis@Seq_5330 and COX4 and COX13 and yHMPu5000034614_Saturnispora_silvae@Seq_1649 and COX5A and RIC1 and COX8 and COX7) or (yHMPu5000026145_Ambrosiozyma_vanderkliftii@Seq_3527 and COX2 and COX3 and COX9 and yHAB134_Kazachstania_turicensis@Seq_5330 and COX4 and COX13 and yHMPu5000034631_Martiniozyma_abiesophila@Seq_6996 and COX5A and RIC1 and COX8 and COX7) or (yHMPu5000026145_Ambrosiozyma_vanderkliftii@Seq_3527 and Spathaspora_girioi@Seq_4891 and COX3 and COX9 and CYC7 and COX4 and COX13 and COX6 and COX5A and RIC1 and COX8 and COX7) or (yHMPu5000026145_Ambrosiozyma_vanderkliftii@Seq_3527 and Spathaspora_girioi@Seq_4891 and COX3 and COX9 and CYC7 and COX4 and COX13 and yHMPu5000034614_Saturnispora_silvae@Seq_1649 and COX5A and RIC1 and COX8 and COX7) or (yHMPu5000026145_Ambrosiozyma_vanderkliftii@Seq_3527 and Spathaspora_girioi@Seq_4891 and COX3 and COX9 and CYC7 and COX4 and COX13 and yHMPu5000034631_Martiniozyma_abiesophila@Seq_6996 and COX5A and RIC1 and COX8 and COX7) or (yHMPu5000026145_Ambrosiozyma_vanderkliftii@Seq_3527 and Spathaspora_girioi@Seq_4891 and COX3 and COX9 and COX23 and COX20 and COX18 and YCR087C-A and COX11 and COX19) or (yHMPu5000026145_Ambrosiozyma_vanderkliftii@Seq_3527 and Spathaspora_girioi@Seq_4891 and COX3 and COX9 and COX23 and COX20 and COX18 and YCR087C-A and yHMPu5000034631_Martiniozyma_abiesophila@Seq_9324 and COX19) or (yHMPu5000026145_Ambrosiozyma_vanderkliftii@Seq_3527 and Spathaspora_girioi@Seq_4891 and COX3 and COX9 and yHAB134_Kazachstania_turicensis@Seq_5330 and COX4 and COX13 and COX6 and COX5A and RIC1 and COX8 and COX7) or (yHMPu5000026145_Ambrosiozyma_vanderkliftii@Seq_3527 and Spathaspora_girioi@Seq_4891 and COX3 and COX9 and yHAB134_Kazachstania_turicensis@Seq_5330 and COX4 and COX13 and yHMPu5000034614_Saturnispora_silvae@Seq_1649 and COX5A and RIC1 and COX8 and COX7) or (yHMPu5000026145_Ambrosiozyma_vanderkliftii@Seq_3527 and Spathaspora_girioi@Seq_4891 and COX3 and COX9 and yHAB134_Kazachstania_turicensis@Seq_5330 and COX4 and COX13 and yHMPu5000034631_Martiniozyma_abiesophila@Seq_6996 and COX5A and RIC1 and COX8 and COX7) or (yHMPu5000026145_Ambrosiozyma_vanderkliftii@Seq_3527 and Spathaspora_girioi@Seq_5060 and COX3 and COX9 and CYC7 and COX4 and COX13 and COX6 and COX5A and RIC1 and COX8 and COX7) or (yHMPu5000026145_Ambrosiozyma_vanderkliftii@Seq_3527 and Spathaspora_girioi@Seq_5060 and COX3 and COX9 and CYC7 and COX4 and COX13 and yHMPu5000034614_Saturnispora_silvae@Seq_1649 and COX5A and RIC1 and COX8 and COX7) or (yHMPu5000026145_Ambrosiozyma_vanderkliftii@Seq_3527 and Spathaspora_girioi@Seq_5060 and COX3 and COX9 and CYC7 and COX4 and COX13 and yHMPu5000034631_Martiniozyma_abiesophila@Seq_6996 and COX5A and RIC1 and COX8 and COX7) or (yHMPu5000026145_Ambrosiozyma_vanderkliftii@Seq_3527 and Spathaspora_girioi@Seq_5060 and COX3 and COX9 and COX23 and COX20 and COX18 and YCR087C-A and COX11 and COX19) or (yHMPu5000026145_Ambrosiozyma_vanderkliftii@Seq_3527 and Spathaspora_girioi@Seq_5060 and COX3 and COX9 and COX23 and COX20 and COX18 and YCR087C-A and yHMPu5000034631_Martiniozyma_abiesophila@Seq_9324 and COX19) or (yHMPu5000026145_Ambrosiozyma_vanderkliftii@Seq_3527 and Spathaspora_girioi@Seq_5060 and COX3 and COX9 and yHAB134_Kazachstania_turicensis@Seq_5330 and COX4 and COX13 and COX6 and COX5A and RIC1 and COX8 and COX7) or (yHMPu5000026145_Ambrosiozyma_vanderkliftii@Seq_3527 and Spathaspora_girioi@Seq_5060 and COX3 and COX9 and yHAB134_Kazachstania_turicensis@Seq_5330 and COX4 and COX13 and yHMPu5000034614_Saturnispora_silvae@Seq_1649 and COX5A and RIC1 and COX8 and COX7) or (yHMPu5000026145_Ambrosiozyma_vanderkliftii@Seq_3527 and Spathaspora_girioi@Seq_5060 and COX3 and COX9 and yHAB134_Kazachstania_turicensis@Seq_5330 and COX4 and COX13 and yHMPu5000034631_Martiniozyma_abiesophila@Seq_6996 and COX5A and RIC1 and COX8 and COX7) or (yHMPu5000026145_Ambrosiozyma_vanderkliftii@Seq_3527 and yHMPu5000034635_Nadsonia_fulvescens@Seq_4348 and COX3 and COX9 and CYC7 and COX4 and COX13 and COX6 and COX5A and RIC1 and COX8 and COX7) or (yHMPu5000026145_Ambrosiozyma_vanderkliftii@Seq_3527 and yHMPu5000034635_Nadsonia_fulvescens@Seq_4348 and COX3 and COX9 and CYC7 and COX4 and COX13 and yHMPu5000034614_Saturnispora_silvae@Seq_1649 and COX5A and RIC1 and COX8 and COX7) or (yHMPu5000026145_Ambrosiozyma_vanderkliftii@Seq_3527 and yHMPu5000034635_Nadsonia_fulvescens@Seq_4348 and COX3 and COX9 and CYC7 and COX4 and COX13 and yHMPu5000034631_Martiniozyma_abiesophila@Seq_6996 and COX5A and RIC1 and COX8 and COX7) or (yHMPu5000026145_Ambrosiozyma_vanderkliftii@Seq_3527 and yHMPu5000034635_Nadsonia_fulvescens@Seq_4348 and COX3 and COX9 and COX23 and COX20 and COX18 and YCR087C-A and COX11 and COX19) or (yHMPu5000026145_Ambrosiozyma_vanderkliftii@Seq_3527 and yHMPu5000034635_Nadsonia_fulvescens@Seq_4348 and COX3 and COX9 and COX23 and COX20 and COX18 and YCR087C-A and yHMPu5000034631_Martiniozyma_abiesophila@Seq_9324 and COX19) or (yHMPu5000026145_Ambrosiozyma_vanderkliftii@Seq_3527 and yHMPu5000034635_Nadsonia_fulvescens@Seq_4348 and COX3 and COX9 and yHAB134_Kazachstania_turicensis@Seq_5330 and COX4 and COX13 and COX6 and COX5A and RIC1 and COX8 and COX7) or (yHMPu5000026145_Ambrosiozyma_vanderkliftii@Seq_3527 and yHMPu5000034635_Nadsonia_fulvescens@Seq_4348 and COX3 and COX9 and yHAB134_Kazachstania_turicensis@Seq_5330 and COX4 and COX13 and yHMPu5000034614_Saturnispora_silvae@Seq_1649 and COX5A and RIC1 and COX8 and COX7) or (yHMPu5000026145_Ambrosiozyma_vanderkliftii@Seq_3527 and yHMPu5000034635_Nadsonia_fulvescens@Seq_4348 and COX3 and COX9 and yHAB134_Kazachstania_turicensis@Seq_5330 and COX4 and COX13 and yHMPu5000034631_Martiniozyma_abiesophila@Seq_6996 and COX5A and RIC1 and COX8 and COX7) or (yHMPu5000026145_Ambrosiozyma_vanderkliftii@Seq_3527 and yHMPu5000034635_Nadsonia_fulvescens@Seq_5468 and COX3 and COX9 and CYC7 and COX4 and COX13 and COX6 and COX5A and RIC1 and COX8 and COX7) or (yHMPu5000026145_Ambrosiozyma_vanderkliftii@Seq_3527 and yHMPu5000034635_Nadsonia_fulvescens@Seq_5468 and COX3 and COX9 and CYC7 and COX4 and COX13 and yHMPu5000034614_Saturnispora_silvae@Seq_1649 and COX5A and RIC1 and COX8 and COX7) or (yHMPu5000026145_Ambrosiozyma_vanderkliftii@Seq_3527 and yHMPu5000034635_Nadsonia_fulvescens@Seq_5468 and COX3 and COX9 and CYC7 and COX4 and COX13 and yHMPu5000034631_Martiniozyma_abiesophila@Seq_6996 and COX5A and RIC1 and COX8 and COX7) or (yHMPu5000026145_Ambrosiozyma_vanderkliftii@Seq_3527 and yHMPu5000034635_Nadsonia_fulvescens@Seq_5468 and COX3 and COX9 and COX23 and COX20 and COX18 and YCR087C-A and COX11 and COX19) or (yHMPu5000026145_Ambrosiozyma_vanderkliftii@Seq_3527 and yHMPu5000034635_Nadsonia_fulvescens@Seq_5468 and COX3 and COX9 and COX23 and COX20 and COX18 and YCR087C-A and yHMPu5000034631_Martiniozyma_abiesophila@Seq_9324 and COX19) or (yHMPu5000026145_Ambrosiozyma_vanderkliftii@Seq_3527 and yHMPu5000034635_Nadsonia_fulvescens@Seq_5468 and COX3 and COX9 and yHAB134_Kazachstania_turicensis@Seq_5330 and COX4 and COX13 and COX6 and COX5A and RIC1 and COX8 and COX7) or (yHMPu5000026145_Ambrosiozyma_vanderkliftii@Seq_3527 and yHMPu5000034635_Nadsonia_fulvescens@Seq_5468 and COX3 and COX9 and yHAB134_Kazachstania_turicensis@Seq_5330 and COX4 and COX13 and yHMPu5000034614_Saturnispora_silvae@Seq_1649 and COX5A and RIC1 and COX8 and COX7) or (yHMPu5000026145_Ambrosiozyma_vanderkliftii@Seq_3527 and yHMPu5000034635_Nadsonia_fulvescens@Seq_5468 and COX3 and COX9 and yHAB134_Kazachstania_turicensis@Seq_5330 and COX4 and COX13 and yHMPu5000034631_Martiniozyma_abiesophila@Seq_6996 and COX5A and RIC1 and COX8 and COX7) or (yHMPu5000026145_Ambrosiozyma_vanderkliftii@Seq_3527 and yHMPu5000034635_Nadsonia_fulvescens@Seq_840 and COX3 and COX9 and CYC7 and COX4 and COX13 and COX6 and COX5A and RIC1 and COX8

Subsystem: Sulfur metabolism